A KEGG organism pathway
Organism: Ammonicoccus fulvus (Prokaryotes > Bacteria > Actinomycetota > Ammonicoccus)
Projected from a reference pathway through KEGG orthologs, so not all of it need apply to this organism.

Reaction sequence 1 (genes listed for only part of it)
Step 1: Tetrahydrofolate <=> 5,10-Methylenetetrahydrofolate. 5,10-Methylenetetrahydrofolate + Glycine + H2O <=> Tetrahydrofolate + L-Serine (R00945, EC 2.1.2.1). Catalysed by glycine hydroxymethyltransferase: AADG42_05375.
Step 2: 5,10-Methylenetetrahydrofolate <=> 5,10-Methenyltetrahydrofolate. 5,10-Methylenetetrahydrofolate + NADP+ <=> 5,10-Methenyltetrahydrofolate + NADPH (R01220, EC 1.5.1.5). Catalysed by methylenetetrahydrofolate dehydrogenase (NADP+) / methenyltetrahydrofolate cyclohydrolase: AADG42_16055.
Step 3: 5,10-Methenyltetrahydrofolate <=> 10-Formyltetrahydrofolate. 5,10-Methenyltetrahydrofolate + H2O <=> 10-Formyltetrahydrofolate + H+ (R01655, EC 3.5.4.9). Catalysed by methylenetetrahydrofolate dehydrogenase (NADP+) / methenyltetrahydrofolate cyclohydrolase: AADG42_16055.
Step 4: 10-Formyltetrahydrofolate <=> Tetrahydrofolate. Reaction R00943. No gene is listed for this step.

Reaction sequence 2 (genes listed for only part of it)
Step 1: L-Methionine => S-Adenosyl-L-methionine. Orthophosphate + Diphosphate + S-Adenosyl-L-methionine <=> ATP + L-Methionine + H2O (R00177, EC 2.5.1.6). Catalysed by S-adenosylmethionine synthetase: metK (AADG42_09535).
Step 2: S-Adenosyl-L-methionine => S-Adenosyl-L-homocysteine. Reaction R04858. No gene is listed for this step.
Step 3: S-Adenosyl-L-homocysteine => L-Homocysteine. S-Adenosyl-L-homocysteine + H2O <=> Adenosine + L-Homocysteine (R00192, EC 3.13.2.1). Catalysed by adenosylhomocysteinase: ahcY (AADG42_06260).
Step 4: L-Serine + L-Homocysteine => L-Cystathionine. Reaction R01290. No gene is listed for this step.

Further reactions
5-Methyltetrahydrofolate <=> Tetrahydrofolate. 5-Methyltetrahydrofolate + L-Homocysteine <=> Tetrahydrofolate + L-Methionine (R00946, EC 2.1.1.13). Catalysed by 5-methyltetrahydrofolate--homocysteine methyltransferase: metH (AADG42_09665).
Tetrahydrofolate <=> 5,10-Methylenetetrahydrofolate. [Protein]-S8-aminomethyldihydrolipoyllysine + Tetrahydrofolate <=> Dihydrolipoylprotein + 5,10-Methylenetetrahydrofolate + Ammonia (R04125, EC 2.1.2.10). Catalysed by glycine cleavage system T protein (aminomethyltransferase): gcvT (AADG42_14130).
5,10-Methylenetetrahydrofolate <=> Dihydrofolate. dUMP + 5,10-Methylenetetrahydrofolate <=> Dihydrofolate + dTMP (R02101, EC 2.1.1.45). Catalysed by thymidylate synthase: AADG42_06390.
Dihydrofolate <=> Tetrahydrofolate. Tetrahydrofolate + NAD+ <=> Dihydrofolate + NADH + H+ (R00936, EC 1.5.1.3). Catalysed by dihydrofolate reductase: AADG42_06395.
Dihydrofolate <=> Tetrahydrofolate. Tetrahydrofolate + NADP+ <=> Dihydrofolate + NADPH + H+ (R00939, EC 1.5.1.3). Catalysed by dihydrofolate reductase: AADG42_06395.
5,10-Methylenetetrahydrofolate => 5-Methyltetrahydrofolate. 5-Methyltetrahydrofolate + NAD+ <=> 5,10-Methylenetetrahydrofolate + NADH + H+ (R07168, EC 1.5.1.54). Catalysed by methylenetetrahydrofolate reductase (NADH): metF (AADG42_13840).
5,10-Methenyltetrahydrofolate => Folinic acid. Folinic acid <=> 5,10-Methenyltetrahydrofolate + H2O (R02300, EC 2.1.2.10). Catalysed by glycine cleavage system T protein (aminomethyltransferase): gcvT.
Folinic acid => 5,10-Methenyltetrahydrofolate. ATP + Folinic acid + H+ <=> ADP + Orthophosphate + 5,10-Methenyltetrahydrofolate (R02301, EC 6.3.3.2). Catalysed by 5-formyltetrahydrofolate cyclo-ligase: AADG42_05695.
5,10-Methenyltetrahydrofolate => Tetrahydrofolate. 5'-Phosphoribosylglycinamide + 5,10-Methenyltetrahydrofolate + H2O <=> 5'-Phosphoribosyl-N-formylglycinamide + Tetrahydrofolate (R04326, EC 2.1.2.2). Catalysed by phosphoribosylglycinamide formyltransferase 1: purN (AADG42_16075).
10-Formyltetrahydrofolate => Tetrahydrofolate. 10-Formyltetrahydrofolate + H2O <=> Formate + Tetrahydrofolate (R00944, EC 3.5.1.10). Catalysed by formyltetrahydrofolate deformylase: purU (AADG42_07325), purU (AADG42_15995).
10-Formyltetrahydrofolate <=> Tetrahydrofolate. 10-Formyltetrahydrofolate + 5'-Phosphoribosylglycinamide <=> Tetrahydrofolate + 5'-Phosphoribosyl-N-formylglycinamide (R04325, EC 2.1.2.2). Catalysed by phosphoribosylglycinamide formyltransferase 1: purN.
10-Formyltetrahydrofolate <=> Tetrahydrofolate. 10-Formyltetrahydrofolate + 1-(5'-Phosphoribosyl)-5-amino-4-imidazolecarboxamide <=> Tetrahydrofolate + 1-(5'-Phosphoribosyl)-5-formamido-4-imidazolecarboxamide (R04560, EC 2.1.2.3). Catalysed by phosphoribosylaminoimidazolecarboxamide formyltransferase / IMP cyclohydrolase: purH (AADG42_16070).
Folate => Tetrahydrofolate. Tetrahydrofolate + 2 NAD+ <=> Folate + 2 NADH + 2 H+ (R00937, EC 1.5.1.3). Catalysed by dihydrofolate reductase: AADG42_06395.
Folate => Tetrahydrofolate. Tetrahydrofolate + 2 NADP+ <=> Folate + 2 NADPH + 2 H+ (R00940, EC 1.5.1.3). Catalysed by dihydrofolate reductase: AADG42_06395.
Folate <=> Dihydrofolate. Dihydrofolate + NAD+ <=> Folate + NADH + H+ (R02235, EC 1.5.1.3). Catalysed by dihydrofolate reductase: AADG42_06395.
Folate <=> Dihydrofolate. Dihydrofolate + NADP+ <=> Folate + NADPH + H+ (R02236, EC 1.5.1.3). Catalysed by dihydrofolate reductase: AADG42_06395.

Other genes on the map
gcvP (AADG42_11050): (GenBank) aminomethyl-transferring glycine dehydrogenase [K00281; EC 1.4.4.2]
lpdA (AADG42_10385): (GenBank) dihydrolipoyl dehydrogenase [K00382; EC 1.8.1.4]
lpdA (AADG42_16035): (GenBank) dihydrolipoyl dehydrogenase [K00382; EC 1.8.1.4]
gcvH (AADG42_11080): (GenBank) glycine cleavage system protein GcvH [K02437]

Name of this pathway: One carbon pool by folate - Ammonicoccus fulvus
KEGG pathway afuv00670
Class: Metabolism > Metabolism of cofactors and vitamins

Modules complete in this genome
Glycine cleavage system (M00621)
